Lipoprotein biosynthesis (signal peptide cleavage) in Ectothiorhodospira haloalkaliphila

Class: Protein modification. Proteins placed by automatic annotation (unreviewed entries).

Other members. Genes: lspA (M911_16305, W8KTT2)
